Pathway: Chemical carcinogenesis - DNA adducts - Loxodonta africana (African savanna elephant)
KEGG pathway lav05204
Organism: Loxodonta africana (African savanna elephant) (Eukaryotes > Animals > Mammals > Proboscidea)
Derived from the reference map by orthology, which does not show that the pathway is active here.
Class: Human Diseases > Cancer: overview

Genes:
100665833: carbonyl reductase 1 [K00079; EC 1.1.1.184, 1.1.1.189, 1.1.1.197]
100666118: carbonyl reductase 1 [K00079; EC 1.1.1.184, 1.1.1.189, 1.1.1.197]
CBR1 (100674470): carbonyl reductase 1 [K00079; EC 1.1.1.184, 1.1.1.189, 1.1.1.197]
100660608: UDP-glucuronosyltransferase 1-6-like isoform X1 [K00699; EC 2.4.1.17]
100662036: LOW QUALITY PROTEIN: UDP-glucuronosyltransferase 1-10-like [K00699; EC 2.4.1.17]
100662317: UDP-glucuronosyltransferase 1-10-like [K00699; EC 2.4.1.17]
100662603: UDP-glucuronosyltransferase 1-10-like [K00699; EC 2.4.1.17]
100663166: LOW QUALITY PROTEIN: UDP-glucuronosyltransferase 1-10-like [K00699; EC 2.4.1.17]
100663533: UDP-glucuronosyltransferase 2B31-like isoform X1 [K00699; EC 2.4.1.17]
100663710: UDP-glucuronosyltransferase 2B17-like [K00699; EC 2.4.1.17]
100664281: UDP-glucuronosyltransferase 2B17-like isoform X1 [K00699; EC 2.4.1.17]
UGT2A2 (100669866): UDP-glucuronosyltransferase 2A2 isoform X3 [K00699; EC 2.4.1.17]
100670349: UDP-glucuronosyltransferase 2B31-like isoform X1 [K00699; EC 2.4.1.17]
100670816: UDP-glucuronosyltransferase 2B4-like isoform X1 [K00699; EC 2.4.1.17]
100671295: UDP-glucuronosyltransferase 2B4-like isoform X1 [K00699; EC 2.4.1.17]
MGST3 (100654331): microsomal glutathione S-transferase 3 [K00799; EC 2.5.1.18]
MGST2 (100654410): microsomal glutathione S-transferase 2 [K00799; EC 2.5.1.18]
MGST1 (100654951): microsomal glutathione S-transferase 1 [K00799; EC 2.5.1.18]
100659524: glutathione S-transferase omega-2 [K00799; EC 2.5.1.18]
100666354: glutathione S-transferase Mu 1-like [K00799; EC 2.5.1.18]
100666638: glutathione S-transferase Mu 1-like [K00799; EC 2.5.1.18]
100666921: uncharacterized protein LOC100666921 [K00799; EC 2.5.1.18]
GSTM3 (100667211): glutathione S-transferase Mu 3 [K00799; EC 2.5.1.18]
100668813: glutathione S-transferase Mu 4-like isoform X1 [K00799; EC 2.5.1.18]
100669275: glutathione S-transferase Mu 1-like isoform X2 [K00799; EC 2.5.1.18]
100670040: glutathione S-transferase Mu 1 isoform X1 [K00799; EC 2.5.1.18]
100670476: glutathione S-transferase alpha-4-like [K00799; EC 2.5.1.18]
100670760: glutathione S-transferase A1 [K00799; EC 2.5.1.18]
GSTA4 (100672857): glutathione S-transferase A4 isoform X1 [K00799; EC 2.5.1.18]
100673430: glutathione S-transferase A2 [K00799; EC 2.5.1.18]
100674860: glutathione S-transferase-like [K00799; EC 2.5.1.18]
100675090: glutathione S-transferase omega-1 [K00799; EC 2.5.1.18]
GSTT4 (100675794): glutathione S-transferase theta-4 [K00799; EC 2.5.1.18]
100677494: glutathione S-transferase theta-1-like isoform X2 [K00799; EC 2.5.1.18]
100654158: aryl sulfotransferase [K01014; EC 2.8.2.1]
EPHX1 (100673770): microsomal epoxide hydrolase [K01253; EC 3.3.2.9]
HPGDS (100666840): hematopoietic prostaglandin D synthase isoform X1 [K04097; EC 5.3.99.2, 2.5.1.18]
100665901: cytochrome P450 family 1 subfamily A1 [K07408; EC 1.14.14.1]
100666189: cytochrome P450 family 1 subfamily A2 [K07409; EC 1.14.14.1]
100655003: cytochrome P450 family 1 subfamily B1 [K07410; EC 1.14.14.1]
100666635: cytochrome P450 family 2 subfamily C [K07413; EC 1.14.14.1]
100675653: cytochrome P450 family 2 subfamily C [K07413; EC 1.14.14.1]
100676133: cytochrome P450 family 2 subfamily C [K07413; EC 1.14.14.1]
100676880: cytochrome P450 family 2 subfamily C [K07413; EC 1.14.14.1]
100654856: bile salt sulfotransferase-like [K11822; EC 2.8.2.14]
104845577: bile salt sulfotransferase-like [K11822; EC 2.8.2.14]
PTGS2 (100666359): prostaglandin G/H synthase 2 [K11987; EC 1.14.99.1]
GSTK1 (100661790): glutathione S-transferase kappa 1 [K13299; EC 2.5.1.18]
HSD11B1 (100667019): corticosteroid 11-beta-dehydrogenase isozyme 1 [K15680; EC 1.1.1.146]
GSTP1 (100669606): glutathione S-transferase P isoform X2 [K23790; EC 2.5.1.18]
